Metabolic network seed_Seed198094_1 of Bacillus anthracis: one group of reactions.

- carbonate hydro-lyase (carbon-dioxide-forming) (rxn00102): hydrogencarbonate + H(+) <=> CO2 + H2O [cytoplasm]. Genes: peg.2919
- D-erythro-1-(Imidazol-4-yl)glycerol 3-phosphate hydro-lyase (rxn02473): D-erythro-1-(imidazol-4-yl)glycerol 3-phosphate => 3-(imidazol-4-yl)-2-oxopropyl phosphate + H2O [cytoplasm]. Genes: peg.1312
- glycerone-phosphate phosphate-lyase (methylglyoxal-forming) (rxn00748): dihydroxyacetone phosphate => methylglyoxal + phosphate [cytoplasm]. Genes: peg.1434
- 5-aminolevulinate hydro-lyase (adding 5-aminolevulinate and cyclizing; porphobilinogen-forming) (rxn00029): 2 5-aminolevulinate => H(+) + porphobilinogen + 2 H2O [cytoplasm]. Genes: peg.4335
- 4a-hydroxytetrahydrobiopterin hydro-lyase (rxn03236): (4aS,6R)-4a-hydroxy-L-erythro-5,6,7,8-tetrahydrobiopterin <=> (6R)-L-erythro-6,7-dihydrobiopterin + H2O [cytoplasm]. Genes: peg.4235
- O-phospho-L-homoserine phosphate-lyase (adding water;L-threonine-forming) (rxn01069): O-phospho-L-homoserine + H2O => L-threonine + phosphate [cytoplasm]. Genes: peg.1803
- Hydroxymethylbilane hydro-lyase(cyclizing) (rxn02264): uroporphyrinogen III + H2O <=> hydroxymethylbilane [cytoplasm]. Genes: peg.4336 or peg.1970
- (S)-3-Hydroxytetradecanoyl-CoA hydro-lyase (rxn03241): (2E)-tetradecenoyl-CoA + H2O <=> (3S)-hydroxytetradecanoyl-CoA [cytoplasm]. Genes: peg.4395
- S-methyl-5-thio-D-ribulose-1-phosphate hydro-lyase (rxn05104): 5-(methylsulfanyl)-D-ribulose 1-phosphate => 5-methylsulfanyl-2,3-dioxopentyl phosphate + H2O [cytoplasm]. Genes: peg.3920
- 4-methyl-3-hydroxy-hexanoyl-ACP hydro-lyase (rxn05361): 4-methyl-3-hydroxy-hexanoyl-ACP <=> 4-methyl-trans-hex-2-enoyl-ACP + H2O [cytoplasm]. Genes: peg.5095
- 6-methyl-3-hydroxy-octanoyl-ACP hydro-lyase (rxn05365): 6-methyl-3-hydroxy-octanoyl-ACP <=> 6-methyl-trans-oct-2-enoyl-ACP + H2O [cytoplasm]. Genes: peg.5095
- 8-methyl-3-hydroxy-decanoyl-ACP hydro-lyase (rxn05369): 8-methyl-3-hydroxy-decanoyl-ACP <=> 8-methyl-trans-dec-2-enoyl-ACP + H2O [cytoplasm]. Genes: peg.5095
- 10-methyl-3-hydroxy-dodecanoyl-ACP hydro-lyase (rxn05373): 10-methyl-trans-dodec-2-enoyl-ACP + H2O <=> 10-methyl-3-hydroxy-dodecanoyl-ACP [cytoplasm]. Genes: peg.5095
- 12-methyl-3-hydroxy-tetra-decanoyl-ACP hydro-lyase (rxn05377): 12-methyl-trans-tetra-dec-2-enoyl-ACP + H2O <=> 12-methyl-3-hydroxy-tetra-decanoyl-ACP [cytoplasm]. Genes: peg.5095
- 14-methyl-3-hydroxy-hexa-decanoyl-ACP hydro-lyase (rxn05381): 14-methyl-trans-hexa-dec-2-enoyl-ACP + H2O <=> 14-methyl-3-hydroxy-hexa-decanoyl-ACP [cytoplasm]. Genes: peg.5095
- 5-methyl-3-hydroxy-hexanoyl-ACP hydro-lyase (rxn05386): 5-methyl-3-hydroxy-hexanoyl-ACP <=> 5-methyl-trans-hex-2-enoyl-ACP + H2O [cytoplasm]. Genes: peg.5095
- 7-methyl-3-hydroxy-octanoyl-ACP hydro-lyase (rxn05390): 7-methyl-3-hydroxy-octanoyl-ACP <=> 7-methyl-trans-oct-2-enoyl-ACP + H2O [cytoplasm]. Genes: peg.5095
- 9-methyl-3-hydroxy-decanoyl-ACP hydro-lyase (rxn05394): 9-methyl-3-hydroxy-decanoyl-ACP <=> 9-methyl-trans-dec-2-enoyl-ACP + H2O [cytoplasm]. Genes: peg.5095
- 11-methyl-3-hydroxy-dodecanoyl-ACP hydro-lyase (rxn05398): 11-methyl-trans-dodec-2-enoyl-ACP + H2O <=> 11-methyl-3-hydroxy-dodecanoyl-ACP [cytoplasm]. Genes: peg.5095
- 13-methyl-3-hydroxy-tetra-decanoyl-ACP hydro-lyase (rxn05402): 13-methyl-trans-tetra-dec-2-enoyl-ACP + H2O <=> 13-methyl-3-hydroxy-tetra-decanoyl-ACP [cytoplasm]. Genes: peg.5095
- 15-methyl-3-hydroxy-hexa-decanoyl-ACP hydro-lyase (rxn05406): 15-methyl-trans-hexa-dec-2-enoyl-ACP + H2O <=> 15-methyl-3-hydroxy-hexa-decanoyl-ACP [cytoplasm]. Genes: peg.5095
- 4-methyl-3-hydroxy-pentanoyl-ACP hydro-lyase (rxn05411): 4-methyl-3-hydroxy-pentanoyl-ACP <=> 4-methyl-trans-pent-2-enoyl-ACP + H2O [cytoplasm]. Genes: peg.5095
- 6-methyl-3-hydroxy-heptanoyl-ACP hydro-lyase (rxn05415): 6-methyl-3-hydroxy-heptanoyl-ACP <=> 6-methyl-trans-hept-2-enoyl-ACP + H2O [cytoplasm]. Genes: peg.5095
- 8-methyl-3-hydroxy-nonanoyl-ACP hydro-lyase (rxn05419): 8-methyl-3-hydroxy-nonanoyl-ACP <=> 8-methyl-trans-non-2-enoyl-ACP + H2O [cytoplasm]. Genes: peg.5095
- 10-methyl-3-hydroxy-undecanoyl-ACP hydro-lyase (rxn05423): 10-methyl-trans-undec-2-enoyl-ACP + H2O <=> 10-methyl-3-hydroxy-undecanoyl-ACP [cytoplasm]. Genes: peg.5095
- 12-methyl-3-hydroxy-tridecanoyl-ACP hydro-lyase (rxn05427): 12-methyl-trans-tridec-2-enoyl-ACP + H2O <=> 12-methyl-3-hydroxy-tridecanoyl-ACP [cytoplasm]. Genes: peg.5095
- 14-methyl-3-hydroxy-pentadecanoyl-ACP hydro-lyase (rxn05431): 14-methyl-trans-pentadec-2-enoyl-ACP + H2O <=> 14-methyl-3-hydroxy-pentadecanoyl-ACP [cytoplasm]. Genes: peg.5095
- trans-Octodec-2-enoyl-ACP hydro-lyase (rxn05462): 3-Hydroxyoctodecanoyl-ACP <=> trans-Octodec-2-enoyl-ACP + H2O [cytoplasm]. Genes: peg.5095
- (2S,3R)-3-Hydroxybutane-1,2,3-tricarboxylate hydro-lyase (rxn03061): (2S,3R)-3-hydroxybutane-1,2,3-tricarboxylate <=> 2-methyl-cis-aconitate + H2O [cytoplasm]. Genes: peg.3368
- isochorismate pyruvate-lyase (salicylate-forming) (rxn04454): isochorismate => pyruvate + salicylate [cytoplasm]. Genes: peg.4085
- L-Serine hydro-lyase (adding homocysteine) (rxn00953): L-homocysteine + L-serine <=> D-cystathionine + H2O [cytoplasm]. Genes: peg.4248
- prephenate hydro-lyase (decarboxylating; phenylpyruvate-forming) (rxn01000): H(+) + prephenate => CO2 + 3-phenylpyruvate + H2O [cytoplasm]. Genes: peg.4309
- (S)-3-Hydroxyisobutyryl-CoA hydro-lyase (rxn02949): 2-methylpropenoyl-CoA + H2O <=> (R)-3-hydroxy-isobutanoyl-CoA [cytoplasm]. Genes: peg.4395
- 2-Dehydro-3-deoxy-D-arabino-heptonate 7-phosphate phosphate-lyase (cyclyzing) (rxn02212): 7-phospho-2-dehydro-3-deoxy-D-arabino-heptonate => 3-dehydroquinate + phosphate [cytoplasm]. Genes: peg.1417
- 3-Dehydroquinate hydro-lyase (rxn02213): 3-dehydroquinate => 3-dehydroshikimate + H2O [cytoplasm]. Genes: peg.4079
- (S)-Hydroxyhexanoyl-CoA hydro-lyase (rxn03250): (2E)-hexenoyl-CoA + H2O <=> (3S)-hydroxyhexanoyl-CoA [cytoplasm]. Genes: peg.4395
- (S)-3-Hydroxydodecanoyl-CoA hydro-lyase (rxn02911): (2E)-dodecenoyl-CoA + H2O <=> (3S)-3-hydroxydodecanoyl-CoA [cytoplasm]. Genes: peg.4395
- citrate hydro-lyase (cis-aconitate-forming) (rxn00974): cis-aconitate + H2O <=> citrate [cytoplasm]. Genes: peg.3368
- isocitrate hydro-lyase (cis-aconitate-forming) (rxn01388): cis-aconitate + H2O <=> isocitrate(3-) [cytoplasm]. Genes: peg.3368
- citrate hydroxymutase (rxn00973): citrate <=> isocitrate(3-) [cytoplasm]. Genes: peg.3368
- 2-Hydroxybutane-1,2,3-tricarboxylate hydro-lyase (rxn03060): (2R,3S)-2-methylcitrate(3-) <=> 2-methyl-cis-aconitate + H2O [cytoplasm]. Genes: peg.2160
- (S)-3-Hydroxyhexadecanoyl-CoA hydro-lyase (rxn03240): (2E)-hexadecenoyl-CoA + H2O <=> (3S)-hydroxyhexadecanoyl-CoA [cytoplasm]. Genes: peg.4395
- 2-Isopropylmalate hydro-lyase (rxn02789): 2-isopropylmaleate + H2O <=> (2S)-2-isopropylmalate [cytoplasm]. Genes: peg.1307 and peg.1308
- 3-Isopropylmalate hydro-lyase (rxn02811): 2-isopropylmaleate + H2O <=> (2R,3S)-3-isopropylmalate [cytoplasm]. Genes: peg.1307 and peg.1308
- dTDPglucose 4,6-hydro-lyase (rxn01997): dTDP-alpha-D-glucose => dTDP-4-dehydro-6-deoxy-alpha-D-glucose + H2O [cytoplasm]. Genes: peg.1130 or peg.471
- L-serine hydro-lyase [adding 1-C-(indol-3-yl)glycerol 3-phosphate; L-tryptophan and glyceraldehyde-3-phosphate-forming] (rxn01964): L-tryptophan + D-glyceraldehyde 3-phosphate + H2O <=> (1S,2R)-1-C-(indol-3-yl)glycerol 3-phosphate + L-serine [cytoplasm]. Genes: peg.1153 and peg.1154
- L-serine hydro-lyase (adding indole; L-tryptophan-forming) (rxn00474): L-tryptophan + H2O <=> indole + L-serine [cytoplasm]. Genes: peg.1153 and peg.1154
- (1R,6R)-6-hydroxy-2-succinylcyclohexa-2,4-diene-1-carboxylate hydrolyase (2-succinylbenzoate-forming) (rxn02832): (1R,6R)-6-hydroxy-2-succinyl-cyclohexa-2,4-diene-1-carboxylate => 2-succinylbenzoate + H2O [cytoplasm]. Genes: peg.4721
- 2-succinyl-6-hydroxy-2,4-cyclohexadiene-1-carboxylate synthase (rxn11703): 5-enolpyruvoyl-6-hydroxy-2-succinyl-cyclohex-3-ene-1-carboxylate => (1R,6R)-6-hydroxy-2-succinyl-cyclohexa-2,4-diene-1-carboxylate + pyruvate [cytoplasm]. Genes: peg.4724
- (S)-Hydroxyoctanoyl-CoA hydro-lyase (rxn03247): (2E)-octenoyl-CoA + H2O <=> (3S)-hydroxyoctanoyl-CoA [cytoplasm]. Genes: peg.4395
- (S)-Hydroxydecanoyl-CoA hydro-lyase (rxn03245): (3S)-hydroxydecanoyl-CoA <=> (2E)-decenoyl-CoA + H2O [cytoplasm]. Genes: peg.4395
- 2,4,6/3,5-Pentahydroxycyclohexanone hydro-lyase (rxn02007): scyllo-inosose => 3D-3,5/4-trihydroxycyclohexane-1,2-dione + H2O [cytoplasm]. Genes: peg.5500
- uracil hydro-lyase (adding D-ribose 5-phosphate;pseudouridine-5'-phosphate-forming) (rxn00776): alpha-D-ribofuranose 5-phosphate + Uracil <=> 2 H(+) + psi-UMP + H2O [cytoplasm]. Genes: (peg.5313 and peg.5598) or (peg.5341 and peg.5598) or (peg.5400 and peg.5490 and peg.5601) or (peg.5400 and peg.5601 and peg.5621) or (peg.5400 and peg.5601 and peg.5627)
- (R)-2,3-Dihydroxy-3-methylpentanoate hydro-lyase (rxn03437): (2R,3R)-2,3-dihydroxy-3-methylpentanoate => (S)-3-methyl-2-oxopentanoate + H2O [cytoplasm]. Genes: peg.1698
- (2S,3S)-3-Hydroxy-2-methylbutanoyl-CoA hydro-liase (rxn02934): (2E)-2-methylbut-2-enoyl-CoA + H2O <=> (2S,3S)-3-hydroxy-2-methylbutanoyl-CoA [cytoplasm]. Genes: peg.4856 or peg.4395
- 4,5-Dihydro-4-oxo-5-imidazolepropanoate hydro-lyase (rxn02085): trans-urocanate + H(+) + H2O <=> 3-(4-oxo-4,5-dihydro-1H-imidazol-5-yl)propanoic acid [cytoplasm]. Genes: peg.3402
- (S)-3-Hydroxybutanoyl-CoA hydro-lyase (rxn02167): (3S)-3-hydroxybutanoyl-CoA <=> (2E)-butenoyl-CoA + H2O [cytoplasm]. Genes: peg.4395
- (S)-3-Hydroxy-3-methylglutaryl-CoA hydro-lyase (trans-3-methylglutaconyl-CoA-forming) (rxn01504): (3S)-3-hydroxy-3-methylglutaryl-CoA <=> 3-methyl-(2E)-glutaconyl-CoA + H2O [cytoplasm]. Genes: peg.2347
- (S)-malate hydro-lyase (fumarate-forming) (rxn00799): (S)-malate <=> fumarate + H2O [cytoplasm]. Genes: peg.1623 or peg.394
- O-Phospho-4-hydroxy-L-threonine phospho-lyase (adding water) (rxn03446): 4-(phosphooxy)-L-threonine + H2O => 4-hydroxy-L-threonine + phosphate [cytoplasm]. Genes: peg.1803
- 5-O-(1-Carboxyvinyl)-3-phosphoshikimate phosphate-lyase (chorismate-forming) (rxn01255): 5-O-(1-carboxyvinyl)-3-phosphoshikimate => chorismate + phosphate [cytoplasm]. Genes: peg.2719 or peg.1416
- 2,3-Dihydroxy-3-methylbutanoate hydro-lyase (rxn00898): (2R)-2,3-dihydroxy-3-methylbutanoate => 3-methyl-2-oxobutanoate + H2O [cytoplasm]. Genes: peg.1698
- 2-phospho-D-glycerate hydro-lyase (phosphoenolpyruvate-forming) (rxn00459): (2R)-2-phosphoglycerate <=> phosphoenolpyruvate + H2O [cytoplasm]. Genes: peg.4966

Group: Lyases: carbon-oxygen lyases (EC 4.2)
